Organism: Citrus clementina
Source: MapMan bin assignment (PLAZA 5.0)

Adenosine dimethylase (1):
- LOC18047464 (ribosomal RNA small subunit methyltransferase)

Adenosine dimethylase (1):
- LOC18046598 (ribosomal RNA small subunit methyltransferase, chloroplastic)

Guanosine methyltransferase (1):
LOC18056016

C/D small nucleolar ribonucleoprotein (snoRNP) complex (7):
- LOC18042405 (probable nucleolar protein 5-2)
- LOC18044341 (probable nucleolar protein 5-2)
- LOC18045655 (probable mediator of RNA polymerase II transcription subunit 36b)
- LOC18048201 (nucleolar protein 56)
- LOC18050568 (13 kDa ribonucleoprotein-associated protein)
- LOC18051817 (uncharacterized LOC18051817)
- LOC18055171 (13 kDa ribonucleoprotein-associated protein)

MapMan bin: Protein biosynthesis > ribosome biogenesis > rRNA biosynthesis > post-transcriptional rRNA modification > methylation
Identifier: 17.1.1.2.1
Parent bin: Protein biosynthesis > ribosome biogenesis > rRNA biosynthesis > post-transcriptional rRNA modification
Child terms with annotated genes: Protein biosynthesis > ribosome biogenesis > rRNA biosynthesis > post-transcriptional rRNA modification > methylation > rRNA adenosine dimethylase (DIM1A) (1); Protein biosynthesis > ribosome biogenesis > rRNA biosynthesis > post-transcriptional rRNA modification > methylation > rRNA adenosine dimethylase (PFC) (1); Protein biosynthesis > ribosome biogenesis > rRNA biosynthesis > post-transcriptional rRNA modification > methylation > rRNA guanosine methyltransferase (RID2/Bud23/WBSCR22) (1); Protein biosynthesis > ribosome biogenesis > rRNA biosynthesis > post-transcriptional rRNA modification > methylation > C/D small nucleolar ribonucleoprotein (snoRNP) rRNA methylation complex (7)
